Pathway: Ubiquinone and other terpenoid-quinone biosynthesis - Dinoroseobacter shibae
KEGG pathway dsh00130
Organism: Dinoroseobacter shibae (Prokaryotes > Bacteria > Alphaproteobacteria > Dinoroseobacter)
Derived from the reference map by orthology, which does not show that the pathway is active here.
Class: Metabolism > Metabolism of cofactors and vitamins

[Ubiquinone biosynthesis, prokaryotes, chorismate (+ polyprenyl-PP) => ubiquinol (module M00117, partly present)]
Step 1: Chorismate <=> 4-Hydroxybenzoate. Reaction R01302. No gene is listed for this step.
Step 2: 4-Hydroxybenzoate + all-trans-Polyprenyl diphosphate => 4-Hydroxy-3-polyprenylbenzoate. all-trans-Polyprenyl diphosphate + 4-Hydroxybenzoate <=> 4-Hydroxy-3-polyprenylbenzoate + Diphosphate (R05000, EC 2.5.1.39). Catalysed by 4-hydroxybenzoate polyprenyltransferase: ubiA (Dshi_3100).
Step 3: 4-Hydroxy-3-polyprenylbenzoate => 2-Polyprenylphenol. 2-Polyprenylphenol + CO2 <=> 4-Hydroxy-3-polyprenylbenzoate (R04985, EC 4.1.1.98). Catalysed by flavin prenyltransferase: Dshi_3714.
Step 4: 2-Polyprenylphenol => 2-Polyprenyl-6-hydroxyphenol. Reaction R08768. No gene is listed for this step.
Step 5: 2-Polyprenyl-6-hydroxyphenol => 2-Polyprenyl-6-methoxyphenol. 2-Polyprenyl-6-hydroxyphenol + S-Adenosyl-L-methionine <=> 2-Polyprenyl-6-methoxyphenol + S-Adenosyl-L-homocysteine (R08769, EC 2.1.1.222). Catalysed by 2-polyprenyl-6-hydroxyphenyl methylase / 3-demethylubiquinone-9 3-methyltransferase: ubiG2 (Dshi_3400), ubiG1 (Dshi_3550).
Step 6: 2-Polyprenyl-6-methoxyphenol => 2-Methoxy-6-all-trans-polyprenyl-1,4-benzoquinol. 2-Polyprenyl-6-methoxyphenol + Oxygen <=> 2-Methoxy-6-all-trans-polyprenyl-1,4-benzoquinol + H2O (R12658, EC 1.14.13.-). Catalysed by 2-octaprenyl-6-methoxyphenol hydroxylase: ubiH (Dshi_0062), Dshi_2392.
Step 7: 2-Methoxy-6-all-trans-polyprenyl-1,4-benzoquinol => 5-Methoxy-2-methyl-3-(all-trans-polyprenyl)benzene-1,4-diol. S-Adenosyl-L-methionine + 2-Methoxy-6-all-trans-polyprenyl-1,4-benzoquinol <=> S-Adenosyl-L-homocysteine + 5-Methoxy-2-methyl-3-(all-trans-polyprenyl)benzene-1,4-diol (R09737, EC 2.1.1.201). Catalysed by demethylmenaquinone methyltransferase / 2-methoxy-6-polyprenyl-1,4-benzoquinol methylase: ubiE (Dshi_3368).
Step 8: 5-Methoxy-2-methyl-3-(all-trans-polyprenyl)benzene-1,4-diol => 3-Demethylubiquinol. Reaction R12067. No gene is listed for this step.
Step 9: 3-Demethylubiquinol => Ubiquinol. S-Adenosyl-L-methionine + 3-Demethylubiquinol <=> S-Adenosyl-L-homocysteine + Ubiquinol (R12657, EC 2.1.1.64). Catalysed by 2-polyprenyl-6-hydroxyphenyl methylase / 3-demethylubiquinone-9 3-methyltransferase: ubiG2, ubiG1.

[Further reactions]
  Demethylmenaquinol => Menaquinol. Demethylmenaquinol + S-Adenosyl-L-methionine <=> Menaquinol + S-Adenosyl-L-homocysteine (R09736, EC 2.1.1.163). Catalysed by demethylmenaquinone methyltransferase / 2-methoxy-6-polyprenyl-1,4-benzoquinol methylase: ubiE.
  Phylloquinone => Phylloquinol. Phylloquinone + NADH + H+ <=> Phylloquinol + NAD+ (R03816, EC 1.6.5.2). Catalysed by NAD(P)H dehydrogenase (quinone): Dshi_1378, Dshi_1379.
  Menaquinone => Menaquinol. Menaquinone + H+ + NADH <=> Menaquinol + NAD+ (R02964, EC 1.6.5.2). Catalysed by NAD(P)H dehydrogenase (quinone): Dshi_1378, Dshi_1379.
  2-Polyprenyl-6-methoxyphenol + Oxygen <=> 2-Polyprenyl-6-methoxy-1,4-benzoquinone + H2O (R08773, EC 1.14.13.-). Catalysed by 2-octaprenyl-6-methoxyphenol hydroxylase: ubiH, Dshi_2392.
  2-Polyprenyl-6-methoxy-1,4-benzoquinone + S-Adenosyl-L-methionine <=> 2-Polyprenyl-3-methyl-6-methoxy-1,4-benzoquinone + S-Adenosyl-L-homocysteine (R08774). Catalysed by demethylmenaquinone methyltransferase / 2-methoxy-6-polyprenyl-1,4-benzoquinol methylase: ubiE.
